# Phenylalanine, tyrosine and tryptophan biosynthesis - Phyllobacterium meliloti
KEGG pathway pmel00400
Organism: Phyllobacterium meliloti (Prokaryotes > Bacteria > Alphaproteobacteria > Phyllobacterium)
Derived from the reference map by orthology, which does not show that the pathway is active here.
Only part of this genome's gene assignments is listed here.
Class: Metabolism > Amino acid metabolism

Shikimate pathway, phosphoenolpyruvate + erythrose-4P => chorismate (module M00022, complete in this genome):
(1) Phosphoenolpyruvate + D-Erythrose 4-phosphate => 2-Dehydro-3-deoxy-D-arabino-heptonate 7-phosphate. Reaction R01826.
(2) 2-Dehydro-3-deoxy-D-arabino-heptonate 7-phosphate => 3-Dehydroquinate. 2-Dehydro-3-deoxy-D-arabino-heptonate 7-phosphate <=> 3-Dehydroquinate + Orthophosphate (R03083, EC 4.2.3.4). Catalysed by 3-dehydroquinate synthase: aroB (LLE53_017660).
(3) 3-Dehydroquinate <=> 3-Dehydroshikimate. 3-Dehydroquinate <=> 3-Dehydroshikimate + H2O (R03084, EC 4.2.1.10). Catalysed by 3-dehydroquinate dehydratase II: aroQ (LLE53_005205).
(4) 3-Dehydroshikimate <=> Shikimate. Reaction R02413.
(5) Shikimate => Shikimate 3-phosphate. Reaction R02412.
(6) Shikimate 3-phosphate <=> 5-O-(1-Carboxyvinyl)-3-phosphoshikimate. Phosphoenolpyruvate + Shikimate 3-phosphate <=> Orthophosphate + 5-O-(1-Carboxyvinyl)-3-phosphoshikimate (R03460, EC 2.5.1.19). Catalysed by 3-phosphoshikimate 1-carboxyvinyltransferase: aroA (LLE53_014710).
(7) 5-O-(1-Carboxyvinyl)-3-phosphoshikimate => Chorismate. 5-O-(1-Carboxyvinyl)-3-phosphoshikimate <=> Chorismate + Orthophosphate (R01714, EC 4.2.3.5). Catalysed by chorismate synthase: aroC (LLE53_010500).

Further reactions:
- Indoleglycerol phosphate <=> L-Tryptophan. L-Serine + Indoleglycerol phosphate <=> L-Tryptophan + D-Glyceraldehyde 3-phosphate + H2O (R02722, EC 4.2.1.20). Catalysed by tryptophan synthase alpha chain: trpA (LLE53_015045).
- Indoleglycerol phosphate <=> Indole. Indoleglycerol phosphate <=> Indole + D-Glyceraldehyde 3-phosphate (R02340, EC 4.2.1.20). Catalysed by tryptophan synthase alpha chain: trpA.
- Indole => L-Tryptophan. L-Serine + Indole <=> L-Tryptophan + H2O (R00674, EC 4.2.1.20). Catalysed by tryptophan synthase alpha chain: trpA.
- L-Phenylalanine => L-Tyrosine. Tetrahydrobiopterin + L-Phenylalanine + Oxygen <=> Dihydrobiopterin + L-Tyrosine + H2O (R01795, EC 1.14.16.1). Catalysed by phenylalanine-4-hydroxylase: phhA (LLE53_012900).

Modules complete in this genome:
- Shikimate pathway, phosphoenolpyruvate + erythrose-4P => chorismate (M00022)
- Tryptophan biosynthesis, chorismate => tryptophan (M00023)
